Purine nucleoside salvage in Bacteriovorax stolpii

Class: Purine metabolism. Proteins placed by automatic annotation (unreviewed entries).

Member: purine-nucleoside phosphorylase (EC 2.4.2.1). Genes: mtnP (C0V70_00340, A0A2K9NM38)
  a purine D-ribonucleoside + phosphate = a purine nucleobase + alpha-D-ribose 1-phosphate [RHEA:19805]
Other members. Genes: C0V70_03780 (A0A2K9NP17)
